Carbohydrate-active enzymes of one genome, by CAZy family (locus or protein name [GenBank protein]).
Glycoside Hydrolases (GH) in 101 proteins; GlycosylTransferases (GT) in 50 proteins; Polysaccharide Lyases (PL) in 4 proteins; Carbohydrate Esterases (CE) in 7 proteins; Carbohydrate-Binding Modules (CBM) in 15 proteins

GH1
  XcfCFBP6167P_03705 [ATS87557.1]
GH2
  XcfCFBP6167P_15000 [ATS89426.1]
  XcfCFBP6167P_10975 [ATS88751.1]
  XcfCFBP6167P_14120 [ATS89280.1]
  XcfCFBP6167P_06325 [ATS87992.1]
  XcfCFBP6167P_01430 [ATS87165.1]
GH3
  XcfCFBP6167P_21445 [ATS90509.1]
  XcfCFBP6167P_04385 [ATS87674.1]
  XcfCFBP6167P_14995 [ATS89425.1]
  XcfCFBP6167P_00885 [ATS87078.1]
  XcfCFBP6167P_00290 [ATS90777.1]
  XcfCFBP6167P_06225 [ATS87977.1]
GH4
  XcfCFBP6167P_14965 [ATS89422.1]
GH5
  XcfCFBP6167P_07340 [ATS88153.1]
  XcfCFBP6167P_21425 [ATS90506.1]
  XcfCFBP6167P_09005 [ATS88426.1]
  XcfCFBP6167P_07335 [ATS88152.1]
  XcfCFBP6167P_07330 [ATS88151.1]
GH5+CBM2
  XcfCFBP6167P_10490 [ATS88667.1]
GH5+CBM63
  XcfCFBP6167P_10400 [ATS88655.1]
GH6
  XcfCFBP6167P_10405 [ATS88656.1]
GH8
  XcfCFBP6167P_02490 [ATS87352.1]
GH9
  XcfCFBP6167P_17320 [ATS89829.1]
GH10
  XcfCFBP6167P_06345 [ATS87995.1]
  XcfCFBP6167P_06320 [ATS87991.1]
GH12
  XcfCFBP6167P_02445 [ATS87344.1]
GH13
  XcfCFBP6167P_02360 [ATS87332.1]
  XcfCFBP6167P_11450 [ATS88832.2]
  XcfCFBP6167P_20200 [ATS90317.1]
  XcfCFBP6167P_07710 [ATS88210.1]
  XcfCFBP6167P_01105 [ATS87114.1]
  XcfCFBP6167P_07715 [ATS88211.1]
  XcfCFBP6167P_09475 [ATS88505.1]
GH15
  XcfCFBP6167P_14310 [ATS89312.1]
  XcfCFBP6167P_05385 [ATS87839.1]
  XcfCFBP6167P_13345 [ATS89148.1]
GH18
  XcfCFBP6167P_15010 [ATS89428.1]
GH19
  XcfCFBP6167P_17260 [ATS89819.2]
GH20
  XcfCFBP6167P_15005 [ATS89427.1]
GH23
  XcfCFBP6167P_02750 [ATS87392.1]
  XcfCFBP6167P_17730 [ATS89897.1]
GH23+CBM50
  XcfCFBP6167P_16815 [ATS89741.1]
  XcfCFBP6167P_12840 [ATS89068.1]
GH28
  XcfCFBP6167P_18060 [ATS89955.1]
  XcfCFBP6167P_10740 [ATS88708.1]
GH29
  XcfCFBP6167P_14110 [ATS89278.1]
  XcfCFBP6167P_15015 [ATS89429.1]
GH30
  XcfCFBP6167P_13340 [ATS89147.1]
GH31
  XcfCFBP6167P_21575 [ATS91018.1]
GH33
  XcfCFBP6167P_14925 [ATS89414.1]
GH35
  XcfCFBP6167P_20375 [ATS90337.2]
  XcfCFBP6167P_21580 [ATS90529.1]
  XcfCFBP6167P_14950 [ATS89419.1]
GH37
  XcfCFBP6167P_10435 (TreA) [ATS88659.1]
GH39
  XcfCFBP6167P_05250 [ATS87817.1]
GH43
  XcfCFBP6167P_06365 [ATS87999.1]
  XcfCFBP6167P_20330 [ATS90332.1]
GH43+CBM91
  XcfCFBP6167P_06220 [ATS90848.1]
  XcfCFBP6167P_07660 [ATS88200.1]
GH51
  XcfCFBP6167P_14090 [ATS89275.1]
GH53
  XcfCFBP6167P_14125 [ATS89281.1]
  XcfCFBP6167P_10235 [ATS88630.1]
GH67
  XcfCFBP6167P_06205 [ATS90847.1]
GH73
  XcfCFBP6167P_19885 [ATS90260.1]
GH74
  XcfCFBP6167P_21590 [ATS90530.1]
GH77
  XcfCFBP6167P_09470 [ATS88504.1]
GH84
  XcfCFBP6167P_04680 [ATS87722.1]
GH92
  XcfCFBP6167P_13365 [ATS89151.1]
  XcfCFBP6167P_14955 [ATS89420.1]
  XcfCFBP6167P_07075 [ATS88107.1]
GH94
  XcfCFBP6167P_06005 [ATS87943.1]
GH95
  XcfCFBP6167P_18205 [ATS89983.1]
  XcfCFBP6167P_21570 [ATS90528.1]
GH97
  XcfCFBP6167P_01435 [ATS87166.1]
GH98+CBM35
  XcfCFBP6167P_11565 [ATS88853.1]
GH103
  XcfCFBP6167P_06545 [ATS88023.1]
  XcfCFBP6167P_23610 [ATS91132.1]
  XcfCFBP6167P_10745 [ATS88709.1]
GH108
  XcfCFBP6167P_22460 [ATS90673.1]
GH113
  XcfCFBP6167P_02525 [ATS87357.1]
GH115
  XcfCFBP6167P_06000 [ATS87942.1]
GH121
  XcfCFBP6167P_20335 [ATS91007.1]
GH125
  XcfCFBP6167P_14960 [ATS89421.1]
GH144
  XcfCFBP6167P_18445 [ATS90028.1]
GH146
  XcfCFBP6167P_20315 [ATS90330.1]
GH158
  XcfCFBP6167P_11415 [ATS88825.1]
GH186
  XcfCFBP6167P_06485 [ATS90852.1]
GHnc
  XcfCFBP6167P_24045 [ATS91205.1]
  XcfCFBP6167P_23895 [ATS91175.1]
  XcfCFBP6167P_09405 [ATS88494.1]
  XcfCFBP6167P_03135 [ATS87459.1]
  XcfCFBP6167P_23255 [ATS91094.1]
  XcfCFBP6167P_17220 [ATS89811.1]
  XcfCFBP6167P_13090 (MltG) [ATS89110.1]
  XcfCFBP6167P_10750 [ATS88710.1]
GT1
  XcfCFBP6167P_20050 [ATS90290.1]
  XcfCFBP6167P_04645 [ATS87716.1]
GT2
  XcfCFBP6167P_04015 [ATS87609.1]
  XcfCFBP6167P_13025 [ATS89099.1]
  XcfCFBP6167P_05415 [ATS87845.1]
  XcfCFBP6167P_02895 [ATS87418.1]
  XcfCFBP6167P_19130 [ATS90128.1]
  XcfCFBP6167P_02500 [ATS87353.1]
  XcfCFBP6167P_02545 [ATS87360.1]
  XcfCFBP6167P_03550 [ATS90817.1]
  XcfCFBP6167P_21330 [ATS90492.1]
  XcfCFBP6167P_20060 [ATS90292.1]
  XcfCFBP6167P_21995 [ATS90598.1]
  XcfCFBP6167P_04585 [ATS87707.1]
  XcfCFBP6167P_15170 [ATS89454.1]
  XcfCFBP6167P_10525 [ATS88671.1]
  XcfCFBP6167P_02535 [ATS87359.1]
GT2+GT2
  XcfCFBP6167P_20560 [ATS90368.1]
GT2+GTnc
  XcfCFBP6167P_14825 [ATS89395.1]
GT4
  XcfCFBP6167P_21960 [ATS90591.1]
  XcfCFBP6167P_12715 [ATS89052.1]
  XcfCFBP6167P_20115 [ATS90301.1]
  XcfCFBP6167P_02230 [ATS87308.1]
  XcfCFBP6167P_03695 [ATS87555.1]
  XcfCFBP6167P_21965 [ATS90592.1]
GT4+GT4
  XcfCFBP6167P_02950 [ATS87427.1]
  XcfCFBP6167P_02930 [ATS87424.1]
GT5
  XcfCFBP6167P_09455 [ATS88501.1]
GT9
  XcfCFBP6167P_12880 [ATS89075.1]
GT19
  XcfCFBP6167P_00485 [ATS87005.2]
GT20
  XcfCFBP6167P_14305 [ATS89311.1]
GT26
  XcfCFBP6167P_20090 [ATS90296.1]
GT28
  XcfCFBP6167P_11350 [ATS88812.1]
GT30
  XcfCFBP6167P_02215 [ATS87305.1]
GT32
  XcfCFBP6167P_17345 [ATS89834.1]
GT41
  XcfCFBP6167P_12220 [ATS88968.1]
GT51
  XcfCFBP6167P_14830 [ATS89396.1]
  XcfCFBP6167P_13185 [ATS89124.1]
  XcfCFBP6167P_01775 [ATS87226.1]
  XcfCFBP6167P_15165 [ATS89453.1]
GT70
  XcfCFBP6167P_20100 [ATS90298.1]
GT94
  XcfCFBP6167P_20110 [ATS90300.1]
GT119
  XcfCFBP6167P_11345 (FtsW) [ATS88811.1]
  XcfCFBP6167P_10735 (RodA) [ATS88707.1]
GT121
  XcfCFBP6167P_04020 [ATS87610.1]
  XcfCFBP6167P_02225 [ATS87307.1]
GT136
  XcfCFBP6167P_02910 [ATS87421.1]
GTnc
  XcfCFBP6167P_02580 [ATS87365.1]
  XcfCFBP6167P_11105 [ATS88772.1]
PL1
  XcfCFBP6167P_18070 [ATS89956.2]
  XcfCFBP6167P_15480 (fragment) [ATS89499.1]
PL4
  XcfCFBP6167P_02440 [ATS87343.1]
PL9
  XcfCFBP6167P_23070 [ATS91046.1]
CE4
  XcfCFBP6167P_08700 [ATS88374.1]
CE4+GH153
  XcfCFBP6167P_21325 [ATS90491.1]
CE9
  XcfCFBP6167P_11010 [ATS88757.1]
CE11
  XcfCFBP6167P_11380 [ATS88818.1]
CE12
  XcfCFBP6167P_07625 [ATS88195.1]
CE20
  XcfCFBP6167P_21585 [ATS91019.1]
  XcfCFBP6167P_06210 [ATS87975.1]
CBM48+GH13
  XcfCFBP6167P_09485 [ATS88507.1]
  XcfCFBP6167P_07705 [ATS88209.1]
  XcfCFBP6167P_09460 [ATS88502.1]
  XcfCFBP6167P_09465 [ATS88503.1]
  XcfCFBP6167P_01000 [ATS87099.1]
CBM50
  XcfCFBP6167P_04045 [ATS87615.1]
  XcfCFBP6167P_21810 [ATS90565.1]
  XcfCFBP6167P_04225 [ATS87648.1]

Together, these records describe Xanthomonas citri pv. phaseoli var. fuscans CFBP6167.